AGORA2 Lachnospiraceae nov ERR1022389: Fructose and mannose metabolism
Organism: Lachnospiraceae nov ERR1022389
9 reactions and 14 genes.
Reactions are grouped by the subsystem they have in other AGORA2 strains.

- D-Fructose 1-phosphate ⇌ Dihydroxyacetone phosphate + D-Glyceraldehyde in the cytoplasm. D-Fructose 1-Phosphate D-Glyceraldehyde-3-Phosphate-Lyase (EC 4.1.2.13), encoded by ERR1022389.contigs.RAST.CDS.449.
- L-Rhamnulose 1-phosphate ⇌ Dihydroxyacetone phosphate + (S)-lactaldehyde in the cytoplasm. Rhamnulose-1-phosphate aldolase (EC 4.1.2.19), encoded by ERR1022389.contigs.RAST.CDS.2727.
- ATP + D-Fructose → ADP + D-Fructose 6-phosphate + H+ in the cytoplasm. Hexokinase (D-Fructose:ATP) (EC 2.7.1.1, 2.7.1.4), encoded by ERR1022389.contigs.RAST.CDS.1058 or ERR1022389.contigs.RAST.CDS.1986 or ERR1022389.contigs.RAST.CDS.3813 or ERR1022389.contigs.RAST.CDS.2895.
- D-Mannose 6-phosphate ⇌ D-Fructose 6-phosphate in the cytoplasm. Mannose-6-Phosphate Isomerase (EC 5.3.1.8), encoded by ERR1022389.contigs.RAST.CDS.4818.
- GDP + H+ + D-Mannose 1-phosphate → GDP-alpha-D-mannose(2-) + phosphate in the cytoplasm. Mannose-1-Phosphate Guanylyltransferase (GDP) (EC 2.7.7.22), encoded by ERR1022389.contigs.RAST.CDS.3179.
- GDP-alpha-D-mannose(2-) → GDP-4-dehydro-6-deoxy-alpha-D-mannose(2-) + H2O in the cytoplasm. GDP-D-Mannose Dehydratase (EC 4.2.1.47), encoded by ERR1022389.contigs.RAST.CDS.2145.
- GDP-4-dehydro-6-deoxy-alpha-D-mannose(2-) + H+ + NADPH → GDP-L-fucose(2-) + NADP+ in the cytoplasm. GDP-L-Fucose Synthase (EC 1.1.1.271), encoded by ERR1022389.contigs.RAST.CDS.2146.
- H2O + mannotriose (beta-1,4) ⇌ D-Galactose + Melibiose in the cytoplasm. Alpha-galactosidase (EC 3.2.1.22), encoded by ERR1022389.contigs.RAST.CDS.611 or ERR1022389.contigs.RAST.CDS.359 or ERR1022389.contigs.RAST.CDS.4808.
- ATP + L-Rhamnulose → ADP + H+ + L-Rhamnulose 1-phosphate in the cytoplasm. rhamnulokinase (EC 2.7.1.5), encoded by ERR1022389.contigs.RAST.CDS.2725.

Genes: ERR1022389.contigs.RAST.CDS.449, ERR1022389.contigs.RAST.CDS.2146, ERR1022389.contigs.RAST.CDS.2145, ERR1022389.contigs.RAST.CDS.1058, ERR1022389.contigs.RAST.CDS.1986, ERR1022389.contigs.RAST.CDS.3813, ERR1022389.contigs.RAST.CDS.2895, ERR1022389.contigs.RAST.CDS.3179, ERR1022389.contigs.RAST.CDS.4818, ERR1022389.contigs.RAST.CDS.611, ERR1022389.contigs.RAST.CDS.359, ERR1022389.contigs.RAST.CDS.4808, ERR1022389.contigs.RAST.CDS.2725, ERR1022389.contigs.RAST.CDS.2727